One subsystem of Path2Models BMID000000141559, a genome-scale metabolic model of Aerococcus urinae (strain ACS-120-V-Col10a): 76 reactions and 115 genes.
The model assigns no subsystems; reactions are grouped by the KEGG pathway of their KEGG reaction, so a group may be only a fragment of its pathway. Arrows are two-way because the pipeline did not curate directions.

reaction | equation | compartment | EC | gene rule | PMID
ATP:pyruvate 2-O-phosphotransferase | pyruvate + ATP <-> H(+) + ADP + phosphoenolpyruvate | intracellular | 2.7.1.40 | HMPREF9243_1372 or MetaCyc_GI3R_1356_MONOMER | -
GTP:pyruvate 2-O-phosphotransferase | H(+) + pyruvate + GTP <-> H(+) + GDP(2-) + phosphoenolpyruvate | intracellular | 2.7.1.40 | HMPREF9243_1372 | -
2'-Deoxyguanosine 5'-diphosphate:oxidized-thioredoxin 2'-oxidoreductase | thioredoxin + GDP(2-) <-> thioredoxin disulfide + H2O + dGDP | intracellular | 1.17.4.1 | HMPREF9243_0415 or HMPREF9243_0731 or HMPREF9243_0733 | -
dGTP:pyruvate 2-O-phosphotransferase | pyruvate + dGTP(3-) <-> H(+) + dGDP + phosphoenolpyruvate | intracellular | 2.7.1.40 | HMPREF9243_1372 | -
ATP:dGDP phosphotransferase | H(+) + ATP + dGDP <-> dGTP(3-) + ADP | intracellular | 2.7.4.6 | HMPREF9243_1372 | -
Deoxyguanosine 5'-triphosphate:DNA deoxynucleotidyltransferase (DNA-directed) | diphosphate(3-) + DNA <-> dGTP(3-) + DNA | intracellular | 2.7.7.7 | HMPREF9243_0002 or HMPREF9243_0435 or HMPREF9243_0439 or HMPREF9243_0889 or HMPREF9243_1145 or HMPREF9243_1374 or HMPREF9243_1492 | -
Deoxyadenosine 5'-triphosphate:DNA deoxynucleotidyltransferase (DNA-directed) | diphosphate(3-) + DNA <-> dATP + DNA | intracellular | 2.7.7.7 | HMPREF9243_0002 or HMPREF9243_0435 or HMPREF9243_0439 or HMPREF9243_0889 or HMPREF9243_1145 or HMPREF9243_1374 or HMPREF9243_1492 | -
dATP:pyruvate 2-O-phosphotransferase | pyruvate + dATP <-> H(+) + dADP + phosphoenolpyruvate | intracellular | 2.7.1.40 | HMPREF9243_1372 | -
2'-Deoxyadenosine 5'-diphosphate:oxidized-thioredoxin 2'-oxidoreductase | thioredoxin + ADP <-> thioredoxin disulfide + H2O + dADP | intracellular | 1.17.4.1 | HMPREF9243_0415 or HMPREF9243_0731 or HMPREF9243_0733 or MetaCyc_GI3R_412_MONOMER or MetaCyc_GI3R_726_MONOMER or MetaCyc_GI3R_728_MONOMER | -
ATP:dAMP phosphotransferase | dADP + ADP <-> ATP + dAMP | intracellular | 2.7.4.11, 2.7.4.3 | HMPREF9243_0529 | -
ATP:dADP phosphotransferase | ATP + dADP <-> dATP + ADP | intracellular | 2.7.4.6 | HMPREF9243_1372 | -
IMP:L-aspartate ligase (GDP-forming) | H(+) + IMP(2-) + L-aspartate(1-) + GTP <-> 2 H(+) + GDP(2-) + N(6)-(1,2-dicarboxylatoethyl)-AMP(4-) + phosphate | intracellular | 6.3.4.4 | HMPREF9243_1821 or MetaCyc_GI3R_1796_MONOMER | -
N6-(1,2-dicarboxyethyl)AMP AMP-lyase (fumarate-forming) | AMP + fumarate(2-) <-> N(6)-(1,2-dicarboxylatoethyl)-AMP(4-) | intracellular | 4.3.2.2 | HMPREF9243_0943 or HMPREF9243_1820 or MetaCyc_GI3R_937_MONOMER or MetaCyc_GI3R_1795_MONOMER | -
polyribonucleotide:phosphate guanylyltransferase | A 3'-phosphopolynucleotide + phosphate <-> GDP(2-) + A 3'-phosphopolynucleotide | intracellular | 2.7.7.8 | HMPREF9243_1573 | -
polyribonucleotide:phosphate adenylyltransferase | A 3'-phosphopolynucleotide + phosphate <-> A 3'-phosphopolynucleotide + ADP | intracellular | 2.7.7.8 | HMPREF9243_1573 | -
ATP:polynucleotide adenylyltransferase | ATP + A 3'-phosphopolynucleotide <-> diphosphate(3-) + A 3'-phosphopolynucleotide | intracellular | 2.7.7.19, 2.7.7.48, 2.7.7.6 | HMPREF9243_0413 or HMPREF9243_0414 or HMPREF9243_0454 or HMPREF9243_0533 or HMPREF9243_1565 | -
GTP:RNA guanylyltransferase (DNA-directed) | A 3'-phosphopolynucleotide + GTP <-> diphosphate(3-) + A 3'-phosphopolynucleotide | intracellular | 2.7.7.48, 2.7.7.6 | HMPREF9243_0413 or HMPREF9243_0414 or HMPREF9243_0454 or HMPREF9243_0533 or HMPREF9243_1565 | -
5-phosphoribosylamine:diphosphate phospho-alpha-D-ribosyltransferase (glutamate-amidating) | H2O + L-glutamine zwitterion + 5-phosphoribosyl diphosphate <-> diphosphate(3-) + 5-phosphonato-D-ribosylaminium(1-) + L-glutamate | intracellular | 2.4.2.14 | HMPREF9243_0938 or MetaCyc_GI3R_932_MONOMER | -
Xanthosine-5'-phosphate:L-glutamine amido-ligase (AMP-forming) | H2O + 5'-xanthylate(2-) + ATP + L-glutamine zwitterion <-> 2 H(+) + diphosphate(3-) + GMP(3-) + AMP + L-glutamate | intracellular | 6.3.4.1, 6.3.5.2 | HMPREF9243_0784 or MetaCyc_GI3R_778_MONOMER | -
5'-Phosphoribosylformylglycinamide:L-glutamine amido-ligase (ADP-forming) | H2O + ATP + L-glutamine zwitterion + N(2)-formyl-N(1)-(5-phospho-D-ribosyl)glycinamide(2-) <-> H(+) + 2-(Formamido)-N1-(5-prime-phosphoribosyl)acetamidine + ADP + L-glutamate + phosphate | intracellular | 6.3.5.3 | HMPREF9243_0935 or HMPREF9243_0936 or HMPREF9243_0937 or MetaCyc_GI3R_929_MONOMER or MetaCyc_GI3R_930_MONOMER or MetaCyc_GI3R_931_MONOMER | -
2-(Formamido)-N1-(5-phosphoribosyl)acetamidine cyclo-ligase (ADP-forming) | H(+) + ATP + 2-(Formamido)-N1-(5-prime-phosphoribosyl)acetamidine <-> H(+) + 5-amino-1-(5-phosphonato-D-ribosyl)imidazol-3-ium + ADP + phosphate | intracellular | 6.3.3.1 | HMPREF9243_0939 or MetaCyc_GI3R_933_MONOMER | -
5-amino-1-(5-phospho-D-ribosyl)imidazole:carbon-dioxide ligase (ADP-forming) | 2 H(+) + 5-carboxylatoamino-1-(5-O-phosphonato-D-ribosyl)imidazole(3-) + ADP + phosphate <-> ATP + 5-amino-1-(5-phosphonato-D-ribosyl)imidazol-3-ium + bicarbonate | intracellular | 6.3.4.18 | HMPREF9243_0933 or MetaCyc_GI3R_927_MONOMER | -
1-(5-phospho-D-ribosyl)-5-amino-4-imidazolecarboxylate carboxy-lyase | 2 H(+) + 5-amino-1-(5-phosphonato-D-ribosyl)imidazole-4-carboxylate <-> CO(2) + 5-amino-1-(5-phosphonato-D-ribosyl)imidazol-3-ium | intracellular | 4.1.1.21 | MetaCyc_GI3R_926_MONOMER or MetaCyc_GI3R_927_MONOMER | -
ATP:carbamate phosphotransferase | 2 H(+) + carbamoyl phosphate(2-) + ADP <-> CO(2) + NH4(+) + ATP | intracellular | 2.7.2.2 | HMPREF9243_1754 or MetaCyc_GI3R_1731_MONOMER | -
R04732 | H(+) + CO(2) + 4-aminoimidazole <-> H(+) + 5-Amino-4-imidazole carboxylate | intracellular | 4.1.1.- | - | -
R04857 | H(+) + H(+) + H2O + 4-ureido-5-imidazole carboxylate <-> CO(2) + NH4(+) + 5-Amino-4-imidazole carboxylate | intracellular | 3.5.3.- | - | -
inosine-5'-phosphate:NADP+ oxidoreductase (aminating) | 2 H(+) + GMP(3-) + NADPH <-> IMP(2-) + NH4(+) + NADP(+) | intracellular | 1.6.6.8, 1.7.1.7 | HMPREF9243_1650 or MetaCyc_GI3R_1629_MONOMER | -
IMP:NAD+ oxidoreductase | H(+) + NADH(2-) + 5'-xanthylate(2-) <-> IMP(2-) + H2O + NAD(+) | intracellular | 1.1.1.205 | HMPREF9243_1445 or MetaCyc_GI3R_1428_MONOMER | -
IMP:diphosphate phospho-D-ribosyltransferase | hypoxanthine + 5-phosphoribosyl diphosphate <-> diphosphate(3-) + IMP(2-) | intracellular | 2.4.2.8 | HMPREF9243_0496 or HMPREF9243_1173 or MetaCyc_GI3R_493_MONOMER or MetaCyc_GI3R_1162_MONOMER | -
IMP 1,2-hydrolase (decyclizing) | IMP(2-) + H2O <-> 5-formamido-1-(5-phospho-D-ribosyl)imidazole-4-carboxamide(2-) | intracellular | 2.1.2.3, 3.5.4.10 | HMPREF9243_0941 or MetaCyc_GI3R_935_MONOMER | -
10-Formyltetrahydrofolate:5'-phosphoribosyl-5-amino-4-imidazolecarboxamide formyltransferase | 10-formyltetrahydrofolate(2-) + 5-amino-1-(5-phospho-D-ribosyl)imidazole-4-carboxamide(2-) <-> 5-formamido-1-(5-phospho-D-ribosyl)imidazole-4-carboxamide(2-) + (6S)-5,6,7,8-tetrahydrofolate | intracellular | 2.1.2.3 | HMPREF9243_0941 or HMPREF9243_0940 or HMPREF9243_1116 or MetaCyc_GI3R_935_MONOMER | -
5-formaminoimidazole-4-carboxamide-1-beta-D-ribofuranosyl 5'-monophosphate synthetase | ATP + 5-amino-1-(5-phospho-D-ribosyl)imidazole-4-carboxamide(2-) + formate <-> 5-formamido-1-(5-phospho-D-ribosyl)imidazole-4-carboxamide(2-) + ADP + phosphate | intracellular | 6.3.4.- | HMPREF9243_0941 | -
10-Formyltetrahydrofolate:5'-phosphoribosylglycinamide formyltransferase | H(+) + N(2)-formyl-N(1)-(5-phospho-D-ribosyl)glycinamide(2-) + (6S)-5,6,7,8-tetrahydrofolate <-> 10-formyltetrahydrofolate(2-) + N(1)-(5-phospho-D-ribosyl)glycinamide(1-) | intracellular | 2.1.2.2 | HMPREF9243_0940 or HMPREF9243_0941 or HMPREF9243_1116 or MetaCyc_GI3R_934_MONOMER | -
5-Phospho-D-ribosylamine:glycine ligase (ADP-forming) | H(+) + N(1)-(5-phospho-D-ribosyl)glycinamide(1-) + ADP + phosphate <-> glycine + ATP + 5-phosphonato-D-ribosylaminium(1-) | intracellular | 6.3.4.13 | HMPREF9243_0942 or MetaCyc_GI3R_936_MONOMER | -
5-Formiminotetrahydrofolate:glycine N-formiminotransferase | glycine + 5-formimidoyltetrahydrofolate(2-) <-> N-formimidoylglycine zwitterion + (6S)-5,6,7,8-tetrahydrofolate | intracellular | 2.1.2.4 | MetaCyc_GI3R_343_MONOMER | -
5'-Inosinate phosphoribohydrolase | hypoxanthine + D-ribose 5-phosphate <-> IMP(2-) + H2O | intracellular | 3.2.2.12 | HMPREF9243_0496 or HMPREF9243_1173 | -
Inosine 5'-monophosphate phosphohydrolase | inosine + phosphate <-> IMP(2-) + H2O | intracellular | 3.1.3.1, 3.1.3.31, 3.1.3.5 | MetaCyc_GI3R_474_MONOMER | -
AMP:diphosphate phospho-D-ribosyltransferase | adenine + 5-phosphoribosyl diphosphate <-> diphosphate(3-) + AMP | intracellular | 2.4.2.7, 2.4.2.8 | HMPREF9243_1048 or MetaCyc_GI3R_1038_MONOMER | -
Xanthosine-5'-phosphate:ammonia ligase (AMP-forming) | 2 H(+) + diphosphate(3-) + GMP(3-) + AMP <-> NH4(+) + 5'-xanthylate(2-) + ATP | intracellular | 6.3.4.1, 6.3.5.2 | HMPREF9243_0784 | -
Guanine aminohydrolase | H(+) + H2O + guanine <-> NH4(+) + 9H-xanthine | intracellular | 3.5.4.3 | HMPREF9243_0091 or MetaCyc_GI3R_90_MONOMER | -
XMP:pyrophosphate phosphoribosyltransferase | 9H-xanthine + 5-phosphoribosyl diphosphate <-> diphosphate(3-) + 5'-xanthylate(2-) | intracellular | 2.4.2.22, 2.4.2.8 | HMPREF9243_0496 or HMPREF9243_1173 or HMPREF9243_0641 or MetaCyc_GI3R_638_MONOMER | -
GMP:diphosphate 5-phospho-alpha-D-ribosyltransferase | guanine + 5-phosphoribosyl diphosphate <-> diphosphate(3-) + GMP(3-) | intracellular | 2.4.2.22, 2.4.2.7, 2.4.2.8 | HMPREF9243_0496 or HMPREF9243_1173 or HMPREF9243_0641 or HMPREF9243_1048 or MetaCyc_GI3R_493_MONOMER or MetaCyc_GI3R_1162_MONOMER | -
Guanosine 5'-monophosphate phosphohydrolase | guanosine + phosphate <-> GMP(3-) + H2O | intracellular | 3.1.3.1, 3.1.3.2, 3.1.3.25, 3.1.3.31, 3.1.3.5, 3.1.3.6, 3.6.1.11 | MetaCyc_GI3R_474_MONOMER | -
ATP:GMP phosphotransferase | H(+) + GMP(3-) + ATP <-> GDP(2-) + ADP | intracellular | 2.7.4.8 | - | -
ATP:GDP phosphotransferase | H(+) + GTP + ADP <-> ATP + GDP(2-) | intracellular | 2.7.4.6, 2.7.4.8 | HMPREF9243_1372 | -
GTP phosphohydrolase | H(+) + H2O + GTP <-> H(+) + GDP(2-) + phosphate | intracellular | 3.6.1.15, 3.6.1.3, 3.6.1.5, 3.6.5.-, 3.6.5.1, 3.6.5.2, 3.6.5.3, 3.6.5.4, 3.6.5.5, 3.6.5.6, 3.6.5.n1 | MetaCyc_GI3R_1538_MONOMER | -
guanosine-3',5'-bis(diphosphate) 3'-diphosphohydrolase | H(+) + guanosine 3',5'-bis(diphosphate) + H2O <-> diphosphate(3-) + GDP(2-) | intracellular | 3.1.7.2 | MetaCyc_GI3R_998_MONOMER | -
1-(5'-Phosphoribosyl)-5-amino-4-imidazolecarboxamide:pyrophosphate phosphoribosyltransferase | 5-phosphoribosyl diphosphate + 5-amino-4-imidazolecarboxyamide <-> diphosphate(3-) + 5-amino-1-(5-phospho-D-ribosyl)imidazole-4-carboxamide(2-) | intracellular | 2.4.2.7 | HMPREF9243_1048 | -
1-(5'-Phosphoribosyl)-5-amino-4-(N-succinocarboxamide)-imidazole AMP-lyase | (2S)-2-[5-amino-1-(5-O-phosphonato-beta-D-ribosyl)imidazole-4-carboxamido]succinate <-> 5-amino-1-(5-phospho-D-ribosyl)imidazole-4-carboxamide(2-) + fumarate(2-) | intracellular | 4.3.2.2 | HMPREF9243_0943 or HMPREF9243_1820 or MetaCyc_GI3R_937_MONOMER or MetaCyc_GI3R_1795_MONOMER | -
ATP diphosphate-lyase (cyclizing; 3',5'-cyclic-AMP-forming) | ATP <-> diphosphate(3-) + 3',5'-cyclic AMP(1-) | intracellular | 4.6.1.1 | MetaCyc_GI3R_1447_MONOMER | -
Xanthosine 5'-phosphate phosphohydrolase | H2O + 5'-xanthylate(2-) <-> xanthosine + phosphate | intracellular | 3.1.3.5 | MetaCyc_GI3R_474_MONOMER | -
Xanthosine ribohydrolase | H2O + xanthosine <-> 9H-xanthine + beta-D-ribose | intracellular | 3.2.2.1 | HMPREF9243_0631 or HMPREF9243_1031 or HMPREF9243_1722 | -
Adenosine ribohydrolase | H2O + adenosine <-> adenine + beta-D-ribose | intracellular | 3.2.2.1, 3.2.2.7, 3.2.2.8 | HMPREF9243_0631 or HMPREF9243_1031 or HMPREF9243_1722 | -
Inosine ribohydrolase | H2O + inosine <-> hypoxanthine + beta-D-ribose | intracellular | 3.2.2.1, 3.2.2.2, 3.2.2.8 | HMPREF9243_0631 or HMPREF9243_1031 or HMPREF9243_1722 | -
Guanosine ribohydrolase | H2O + guanosine <-> guanine + beta-D-ribose | intracellular | 3.2.2.1, 3.2.2.2, 3.2.2.8 | HMPREF9243_0631 or HMPREF9243_1031 or HMPREF9243_1722 | -
guanosine:phosphate alpha-D-ribosyltransferase | guanine + alpha-D-ribose 1-phosphate(2-) <-> guanosine + phosphate | intracellular | 2.4.2.1, 2.4.2.15 | - | -
hypoxanthine:NAD+ oxidoreductase | H2O + hypoxanthine + NAD(+) <-> H(+) + NADH(2-) + 9H-xanthine | intracellular | 1.1.1.204, 1.17.1.4 | - | -
Xanthosine:orthophosphate ribosyltransferase | 9H-xanthine + alpha-D-ribose 1-phosphate(2-) <-> xanthosine + phosphate | intracellular | 2.4.2.-, 2.4.2.1 | - | -
R02141 | H(+) + 4-ureido-5-imidazole carboxylate <-> 9H-xanthine + H2O | intracellular | 3.5.2.- | - | -
Adenosine:phosphate alpha-D-ribosyltransferase | adenosine + phosphate <-> adenine + alpha-D-ribose 1-phosphate(2-) | intracellular | 2.4.2.1, 2.4.2.28 | HMPREF9243_0631 or HMPREF9243_1031 or HMPREF9243_1722 | -
D-Ribose 1,5-phosphomutase | alpha-D-ribose 1-phosphate(2-) <-> D-ribose 5-phosphate | intracellular | 5.4.2.2, 5.4.2.7 | HMPREF9243_0351 | -
ATP:D-ribose-5-phosphate diphosphotransferase | H(+) + AMP + 5-phosphoribosyl diphosphate <-> ATP + D-ribose 5-phosphate | intracellular | 2.7.6.1 | HMPREF9243_0488 or MetaCyc_GI3R_485_MONOMER | -
ADP-ribose ribophosphohydrolase | H2O + ADP-D-ribose <-> 2 H(+) + AMP + D-ribose 5-phosphate | intracellular | 3.6.1.-, 3.6.1.13, 3.6.1.21, 3.6.1.53 | HMPREF9243_1402 | -
(S)-Ureidoglycolate:NADP+ oxidoreductase | H(+) + oxalurate + NADPH <-> (-)-ureidoglycolate + NADP(+) | intracellular | 1.1.1.154 | - | -
1-(5-Phosphoribosyl)-5-amino-4-carboxyimidazole:L-aspartate ligase (ADP-forming) | H(+) + (2S)-2-[5-amino-1-(5-O-phosphonato-beta-D-ribosyl)imidazole-4-carboxamido]succinate + ADP + phosphate <-> ATP + L-aspartate(1-) + 5-amino-1-(5-phosphonato-D-ribosyl)imidazole-4-carboxylate | intracellular | 6.3.2.6 | HMPREF9243_0934 or MetaCyc_GI3R_928_MONOMER | -
5-carboxyamino-1-(5-phospho-D-ribosyl)imidazole carboxymutase | 5-amino-1-(5-phosphonato-D-ribosyl)imidazole-4-carboxylate <-> 5-carboxylatoamino-1-(5-O-phosphonato-D-ribosyl)imidazole(3-) | intracellular | 5.4.99.18 | HMPREF9243_0932 or MetaCyc_GI3R_926_MONOMER | -
ATP:AMP phosphotransferase | AMP + ATP <-> 2 ADP | intracellular | 2.7.4.3 | HMPREF9243_0529 or MetaCyc_GI3R_526_MONOMER | -
guanosine 3'-diphosphate 5'-triphosphate 5'-phosphohydrolase | 2 H(+) + guanosine 3',5'-bis(diphosphate) + phosphate <-> H(+) + guanosine 3'-diphosphate 5'-triphosphate + H2O | intracellular | 3.6.1.11, 3.6.1.40 | HMPREF9243_0687 or MetaCyc_GI3R_682_MONOMER | -
ATP:GTP 3'-diphosphotransferase | H(+) + AMP + guanosine 3'-diphosphate 5'-triphosphate <-> ATP + GTP | intracellular | 2.7.6.5 | HMPREF9243_1006 or MetaCyc_GI3R_998_MONOMER | -
2',3'-Cyclic GMP 3'-nucleotidohydrolase | H2O + 2',3'-cyclic GMP <-> H(+) + 3'-GMP | intracellular | 3.1.4.16 | HMPREF9243_1949 | -
2',3'-Cyclic AMP 3'-nucleotidohydrolase | H2O + 2',3'-cyclic AMP <-> H(+) + 3'-AMP | intracellular | 3.1.4.16 | HMPREF9243_1949 | -
ATP phosphohydrolase | H2O + ATP <-> H(+) + ADP + phosphate | intracellular | 3.6.3.6 | HMPREF9243_0818 or HMPREF9243_0819 or HMPREF9243_0820 or HMPREF9243_0822 or HMPREF9243_0823 or HMPREF9243_0824 or HMPREF9243_0825 or HMPREF9243_1449 or HMPREF9243_1450 or HMPREF9243_1451 or HMPREF9243_1452 or HMPREF9243_1453 or HMPREF9243_1454 or HMPREF9243_1455 or HMPREF9243_1456 or MetaCyc_GI3R_84_MONOMER or MetaCyc_GI3R_357_MONOMER or MetaCyc_GI3R_1853_MONOMER or MetaCyc_GI3R_1883_MONOMER or MetaCyc_GI3R_26_MONOMER or MetaCyc_GI3R_1120_MONOMER or MetaCyc_GI3R_1342_MONOMER or MetaCyc_GI3R_1360_MONOMER or MetaCyc_GI3R_1361_MONOMER or MetaCyc_GI3R_1771_MONOMER or MetaCyc_GI3R_495_MONOMER or MetaCyc_GI3R_1797_MONOMER or MetaCyc_GI3R_1798_MONOMER | -
ATP:ADP phosphatransferase | ATP + ADP <-> ATP + ADP | intracellular | 2.4.2.12, 2.7.4.6, 3.6.4.10 | HMPREF9243_1372 | -
Adenosine 5'-monophosphate phosphohydrolase | adenosine + phosphate <-> AMP + H2O | intracellular | 3.1.3.1, 3.1.3.2, 3.1.3.31, 3.1.3.5, 3.1.3.6, 3.6.1.11, 3.6.1.5, 3.6.1.9 | MetaCyc_GI3R_474_MONOMER | -
ATP:deoxyguanosine 5'-phosphotransferase | H(+) + dGMP(2-) + ADP <-> ATP + 2'-deoxyguanosine | intracellular | 2.7.1.113, 2.7.1.74 | MetaCyc_GI3R_1776_MONOMER | -
Carbamoyl-phosphate:oxamate carbamoyltransferase | oxalurate + phosphate <-> carbamoyl phosphate(2-) + oxamate | intracellular | 2.1.3.5 | - | -

Subsystem: Purine metabolism